L-cysteine biosynthesis in Jejuibacter calystegiae

Class: Amino-acid biosynthesis. Proteins placed by automatic annotation (unreviewed entries).

Sub-pathway: L-cysteine from L-serine
Step 1 of 2: serine O-acetyltransferase (EC 2.3.1.30). Genes: cysE (FEM41_06170, A0A4P8YH50)
  L-serine + acetyl-CoA = O-acetyl-L-serine + CoA [RHEA:24560]
Step 2 of 2: cysteine synthase (EC 2.5.1.47). Genes: cysM (FEM41_22965, A0A4P8YQG3), cysK (FEM41_22945, A0A4P8YR06)
  O-acetyl-L-serine + hydrogen sulfide = L-cysteine + acetate [RHEA:14829]
